# Base excision repair - Paenibacillus vortex
KEGG pathway pvo03410
Organism: Paenibacillus vortex (Prokaryotes > Bacteria > Bacilli > Paenibacillus)
The steps and any description are KEGG's general ones. This genome's genes are matched to them by orthology.
Class: Genetic Information Processing > Replication and repair

Base excision repair (BER) is the predominant DNA damage repair pathway for the processing of small base lesions, derived from oxidation and alkylation damages. BER is normally defined as DNA repair initiated by lesion-specific DNA glycosylases and completed by either of the two sub-pathways: short-patch BER where only one nucleotide is replaced and long-patch BER where 2-13 nucleotides are replaced. Each sub-pathway of BER relies on the formation of protein complexes that assemble at the site of the DNA lesion and facilitate repair in a coordinated fashion. This process of complex formation appears to provide an increase in specificity and efficiency to the BER pathway, thereby facilitating the maintenance of genome integrity by preventing the accumulation of highly toxic repair intermediates.

Genes:
PVOR_13934: endonuclease III [K10773; EC 3.2.2.-, 4.2.99.18]
PVOR_11650: uracil-DNA glycosylase [K03648; EC 3.2.2.27]
PVOR_06535: A/G-specific adenine glycosylase [K03575; EC 3.2.2.31]
PVOR_14459: formamidopyrimidine-DNA glycosylase [K10563; EC 3.2.2.23, 4.2.99.18]
PVOR_26378: formamidopyrimidine-DNA glycosylase [K10563; EC 3.2.2.23, 4.2.99.18]
PVOR_17849: DNA-3-methyladenine glycosidase [K01247; EC 3.2.2.21]
PVOR_08970: Uracil-DNA glycosylase superfamily protein [K03649; EC 3.2.2.28]
PVOR_12765: Uracil-DNA glycosylase superfamily protein [K21929; EC 3.2.2.27]
PVOR_14464: apurinic endonuclease Apn1 [K01151; EC 3.1.21.2]
PVOR_28084: apurinic endonuclease Apn1 [K01151; EC 3.1.21.2]
ligA (PVOR_31404): NAD-dependent DNA ligase LigA [K01972; EC 6.5.1.2]
